Pathway: Thiamine metabolism - Paenibacillus aurantius
KEGG pathway paun00730
Organism: Paenibacillus aurantius (Prokaryotes > Bacteria > Bacilli > Paenibacillus)
Derived from the reference map by orthology, which does not show that the pathway is active here.
Class: Metabolism > Metabolism of cofactors and vitamins

Thiamine salvage pathway, HMP/HET => TMP (module M00899, complete in this genome)
1) 5-(2-Hydroxyethyl)-4-methylthiazole => 4-Methyl-5-(2-phosphooxyethyl)thiazole. ATP + 5-(2-Hydroxyethyl)-4-methylthiazole <=> ADP + 4-Methyl-5-(2-phosphooxyethyl)thiazole (R04448, EC 2.7.1.50). Catalysed by hydroxyethylthiazole kinase: thiM (MJA45_07145).
2) New starting compound: 4-Amino-5-hydroxymethyl-2-methylpyrimidine => 4-Amino-2-methyl-5-(phosphooxymethyl)pyrimidine. ATP + 4-Amino-5-hydroxymethyl-2-methylpyrimidine <=> ADP + 4-Amino-2-methyl-5-(phosphooxymethyl)pyrimidine (R03471, EC 2.7.1.49). Catalysed by hydroxymethylpyrimidine/phosphomethylpyrimidine kinase: thiD (MJA45_19660).
3) 4-Amino-2-methyl-5-(phosphooxymethyl)pyrimidine => 4-Amino-5-hydroxymethyl-2-methylpyrimidine diphosphate. ATP + 4-Amino-2-methyl-5-(phosphooxymethyl)pyrimidine <=> ADP + 4-Amino-5-hydroxymethyl-2-methylpyrimidine diphosphate (R04509, EC 2.7.4.7). Catalysed by hydroxymethylpyrimidine/phosphomethylpyrimidine kinase: thiD.
4) 4-Amino-5-hydroxymethyl-2-methylpyrimidine diphosphate + 4-Methyl-5-(2-phosphooxyethyl)thiazole => Thiamin monophosphate. 4-Amino-5-hydroxymethyl-2-methylpyrimidine diphosphate + 4-Methyl-5-(2-phosphooxyethyl)thiazole <=> Diphosphate + Thiamin monophosphate (R03223, EC 2.5.1.3). Catalysed by thiamine-phosphate pyrophosphorylase: thiE (MJA45_11585).

Thiamine biosynthesis, prokaryotes, AIR (+ DXP/glycine) => TMP/TPP (module M00895, partly present)
1) Sulfur-carrier protein => Adenylyl-[sulfur-carrier protein]. Reaction R07459. No gene is listed for this step.
2) Adenylyl-[sulfur-carrier protein] => Thiocarboxy-[sulfur-carrier protein]. Reaction R07461. No gene is listed for this step.
3) New starting compound: Glycine => Iminoglycine. Glycine + Oxygen <=> Iminoglycine + Hydrogen peroxide (R07463, EC 1.4.3.19). Catalysed by glycine oxidase: thiO (MJA45_19670).
4) 1-Deoxy-D-xylulose 5-phosphate + Iminoglycine + Thiocarboxy-[sulfur-carrier protein] => 2-[(2R,5Z)-2-Carboxy-4-methylthiazol-5(2H)-ylidene]ethyl phosphate. 1-Deoxy-D-xylulose 5-phosphate + Iminoglycine + Thiocarboxy-[sulfur-carrier protein] <=> 2-[(2R,5Z)-2-Carboxy-4-methylthiazol-5(2H)-ylidene]ethyl phosphate + Sulfur-carrier protein + 2 H2O (R10247, EC 2.8.1.10). Catalysed by thiazole synthase: MJA45_05245.
5) 2-[(2R,5Z)-2-Carboxy-4-methylthiazol-5(2H)-ylidene]ethyl phosphate <=> 2-(2-Carboxy-4-methylthiazol-5-yl)ethyl phosphate (R09977, EC 5.3.99.10). Catalysed by thiazole tautomerase (transcriptional regulator TenI): MJA45_19665.
6) New starting compound: Aminoimidazole ribotide => 4-Amino-2-methyl-5-(phosphooxymethyl)pyrimidine. Aminoimidazole ribotide + S-Adenosyl-L-methionine <=> 4-Amino-2-methyl-5-(phosphooxymethyl)pyrimidine + 5'-Deoxyadenosine + L-Methionine + Formate + CO (R03472, EC 4.1.99.17). Catalysed by phosphomethylpyrimidine synthase: thiC (MJA45_20275).
7) 4-Amino-2-methyl-5-(phosphooxymethyl)pyrimidine => 4-Amino-5-hydroxymethyl-2-methylpyrimidine diphosphate. Reaction R04509 (thiD), as in step 3 of module M00899.
8) 4-Amino-5-hydroxymethyl-2-methylpyrimidine diphosphate + 2-(2-Carboxy-4-methylthiazol-5-yl)ethyl phosphate => Thiamin monophosphate. 4-Amino-5-hydroxymethyl-2-methylpyrimidine diphosphate + 2-(2-Carboxy-4-methylthiazol-5-yl)ethyl phosphate <=> Thiamin monophosphate + Diphosphate + CO2 (R10712, EC 2.5.1.3). Catalysed by thiamine-phosphate pyrophosphorylase: thiE.
9) Thiamin monophosphate => Thiamin diphosphate. ATP + Thiamin monophosphate <=> ADP + Thiamin diphosphate (R00617, EC 2.7.4.16). Catalysed by thiamine-monophosphate kinase: thiL (MJA45_22960).

Further reactions
* Thiamin monophosphate => Thiamine. Thiamin monophosphate + H2O <=> Thiamine + Orthophosphate (R02135, EC 3.1.3.100). Catalysed by ribosome biogenesis GTPase / thiamine phosphate phosphatase: rsgA (MJA45_11850), rsgA (MJA45_19045).
* Thiamine => Thiamin diphosphate. ATP + Thiamine <=> AMP + Thiamin diphosphate (R00619, EC 2.7.6.2). Catalysed by thiamine pyrophosphokinase: MJA45_23260.
* Thiamin diphosphate => Thiamin monophosphate. Thiamin diphosphate + H2O <=> Thiamin monophosphate + Orthophosphate (R00615, EC 3.6.1.15, 3.6.1.-). Catalysed by nucleoside-triphosphatase: MJA45_02155; ribosome biogenesis GTPase / thiamine phosphate phosphatase: rsgA.
* Thiamin diphosphate => Thiamin triphosphate. Thiamin diphosphate + ADP <=> Thiamin triphosphate + AMP (R11319, EC 2.7.4.3). Catalysed by adenylate kinase: MJA45_01435.
* Thiamine => 4-Amino-5-hydroxymethyl-2-methylpyrimidine + 5-(2-Hydroxyethyl)-4-methylthiazole. Thiamine + H2O <=> 4-Amino-5-hydroxymethyl-2-methylpyrimidine + 5-(2-Hydroxyethyl)-4-methylthiazole + H+ (R02133, EC 3.5.99.2). Catalysed by thiaminase (transcriptional activator TenA): tenA (MJA45_07390).
* 4-Amino-5-aminomethyl-2-methylpyrimidine => 4-Amino-5-hydroxymethyl-2-methylpyrimidine. 4-Amino-5-aminomethyl-2-methylpyrimidine + H2O <=> 4-Amino-5-hydroxymethyl-2-methylpyrimidine + Ammonia (R09993, EC 3.5.99.2). Catalysed by thiaminase (transcriptional activator TenA): tenA.
* D-Glyceraldehyde 3-phosphate + Pyruvate => 1-Deoxy-D-xylulose 5-phosphate. Pyruvate + D-Glyceraldehyde 3-phosphate <=> 1-Deoxy-D-xylulose 5-phosphate + CO2 (R05636, EC 2.2.1.7). Catalysed by 1-deoxy-D-xylulose-5-phosphate synthase: dxs (MJA45_17320).
* [Enzyme]-cysteine + L-Cysteine => [Enzyme]-S-sulfanylcysteine. [Enzyme]-cysteine + L-Cysteine <=> [Enzyme]-S-sulfanylcysteine + L-Alanine (R07460, EC 2.8.1.7). Catalysed by cysteine desulfurase: MJA45_08330, MJA45_10820.

Modules complete in this genome
* Thiamine salvage pathway, HMP/HET => TMP (M00899)
